# Peptidoglycan biosynthesis - Rodentibacter caecimuris
KEGG pathway rhey00550
Organism: Rodentibacter caecimuris (Prokaryotes > Bacteria > other Gammaproteobacteria > Rodentibacter)
Derived from the reference map by orthology, which does not show that the pathway is active here.
Class: Metabolism > Glycan biosynthesis and metabolism

Peptidoglycan is a macromolecule made of long aminosugar strands cross-linked by short peptides. It forms the cell wall in bacteria surrounding the cytoplasmic membrane. The glycan strands are typically comprised of repeating N-acetylglucosamine (GlcNAc) and N-acetylmuramic acid (MurNAc) disaccharides. Each MurNAc is linked to a peptide of three to five amino acid residues. Disaccharide subunits are first assembled on the cytoplasmic side of the bacterial membrane on a polyisoprenoid anchor (lipid I and II). Polymerization of disaccharide subunits by transglycosylases and cross-linking of glycan strands by transpeptidases occur on the other side of the membrane. Bacterial cell wall biosynthesis inhibitors form a major class of antibiotics.

## Reactions
* UDP-N-acetyl-alpha-D-glucosamine => UDP-N-acetyl-3-(1-carboxyvinyl)-D-glucosamine. Phosphoenolpyruvate + UDP-N-acetyl-alpha-D-glucosamine <=> UDP-N-acetyl-3-(1-carboxyvinyl)-D-glucosamine + Orthophosphate (R00660, EC 2.5.1.7). Catalysed by UDP-N-acetylglucosamine 1-carboxyvinyltransferase: murA (FEE42_03845).
* UDP-N-acetyl-3-(1-carboxyvinyl)-D-glucosamine => UDP-N-acetylmuramate. UDP-N-acetylmuramate + NAD+ <=> UDP-N-acetyl-3-(1-carboxyvinyl)-D-glucosamine + NADH + H+ (R03191, EC 1.3.1.98). Catalysed by UDP-N-acetylmuramate dehydrogenase: murB (FEE42_05710).
* UDP-N-acetylmuramate => UDP-N-acetylmuramoyl-L-alanine. ATP + UDP-N-acetylmuramate + L-Alanine <=> ADP + Orthophosphate + UDP-N-acetylmuramoyl-L-alanine (R03193, EC 6.3.2.8). Catalysed by UDP-N-acetylmuramate--alanine ligase: murC (FEE42_11740).
* UDP-N-acetylmuramoyl-L-alanine => UDP-N-acetylmuramoyl-L-alanyl-D-glutamate. ATP + UDP-N-acetylmuramoyl-L-alanine + D-Glutamate <=> ADP + Orthophosphate + UDP-N-acetylmuramoyl-L-alanyl-D-glutamate (R02783, EC 6.3.2.9). Catalysed by UDP-N-acetylmuramoylalanine--D-glutamate ligase: murD (FEE42_11725).
* UDP-N-acetylmuramoyl-L-alanyl-gamma-D-glutamyl-L-lysine + D-Alanyl-D-alanine => UDPMurNAc(oyl-L-Ala-D-gamma-Glu-L-Lys-D-Ala-D-Ala). ATP + UDP-N-acetylmuramoyl-L-alanyl-gamma-D-glutamyl-L-lysine + D-Alanyl-D-alanine <=> ADP + Orthophosphate + UDPMurNAc(oyl-L-Ala-D-gamma-Glu-L-Lys-D-Ala-D-Ala) (R04573, EC 6.3.2.10). Catalysed by UDP-N-acetylmuramoyl-tripeptide--D-alanyl-D-alanine ligase: murF (FEE42_11715).
* UDPMurNAc(oyl-L-Ala-D-gamma-Glu-L-Lys-D-Ala-D-Ala) + di-trans,poly-cis-Undecaprenyl phosphate => MurAc(oyl-L-Ala-D-gamma-Glu-L-Lys-D-Ala-D-Ala)-diphospho-undecaprenol. UDPMurNAc(oyl-L-Ala-D-gamma-Glu-L-Lys-D-Ala-D-Ala) + di-trans,poly-cis-Undecaprenyl phosphate <=> UMP + MurAc(oyl-L-Ala-D-gamma-Glu-L-Lys-D-Ala-D-Ala)-diphospho-undecaprenol (R05629, EC 2.7.8.13). Catalysed by phospho-N-acetylmuramoyl-pentapeptide-transferase: mraY (FEE42_11720).
* MurAc(oyl-L-Ala-D-gamma-Glu-L-Lys-D-Ala-D-Ala)-diphospho-undecaprenol => Undecaprenyl-diphospho-N-acetylmuramoyl-(N-acetylglucosamine)-L-alanyl-gamma-D-glutamyl-L-lysyl-D-alanyl-D-alanine. MurAc(oyl-L-Ala-D-gamma-Glu-L-Lys-D-Ala-D-Ala)-diphospho-undecaprenol + UDP-N-acetyl-alpha-D-glucosamine <=> Undecaprenyl-diphospho-N-acetylmuramoyl-(N-acetylglucosamine)-L-alanyl-gamma-D-glutamyl-L-lysyl-D-alanyl-D-alanine + UDP (R05662, EC 2.4.1.227). Catalysed by UDP-N-acetylglucosamine--N-acetylmuramyl-(pentapeptide) pyrophosphoryl-undecaprenol N-acetylglucosamine transferase: murG (FEE42_11735).
* UDP-N-acetylmuramoyl-L-alanyl-D-glutamate => UDP-N-acetylmuramoyl-L-alanyl-gamma-D-glutamyl-meso-2,6-diaminopimelate. ATP + UDP-N-acetylmuramoyl-L-alanyl-D-glutamate + meso-2,6-Diaminoheptanedioate <=> ADP + Orthophosphate + UDP-N-acetylmuramoyl-L-alanyl-gamma-D-glutamyl-meso-2,6-diaminopimelate (R02788, EC 6.3.2.13). Catalysed by UDP-N-acetylmuramoyl-L-alanyl-D-glutamate--2,6-diaminopimelate ligase: murE (FEE42_11710).
* UDP-N-acetylmuramoyl-L-alanyl-gamma-D-glutamyl-meso-2,6-diaminopimelate + D-Alanyl-D-alanine => UDP-N-acetylmuramoyl-L-alanyl-D-glutamyl-6-carboxy-L-lysyl-D-alanyl-D-alanine. ATP + UDP-N-acetylmuramoyl-L-alanyl-gamma-D-glutamyl-meso-2,6-diaminopimelate + D-Alanyl-D-alanine <=> ADP + Orthophosphate + UDP-N-acetylmuramoyl-L-alanyl-D-glutamyl-6-carboxy-L-lysyl-D-alanyl-D-alanine (R04617, EC 6.3.2.10). Catalysed by UDP-N-acetylmuramoyl-tripeptide--D-alanyl-D-alanine ligase: murF.
* UDP-N-acetylmuramoyl-L-alanyl-D-glutamyl-6-carboxy-L-lysyl-D-alanyl-D-alanine + di-trans,poly-cis-Undecaprenyl phosphate => Undecaprenyl-diphospho-N-acetylmuramoyl-L-alanyl-D-glutamyl-meso-2,6-diaminopimeloyl-D-alanyl-D-alanine. UDP-N-acetylmuramoyl-L-alanyl-D-glutamyl-6-carboxy-L-lysyl-D-alanyl-D-alanine + di-trans,poly-cis-Undecaprenyl phosphate <=> UMP + Undecaprenyl-diphospho-N-acetylmuramoyl-L-alanyl-D-glutamyl-meso-2,6-diaminopimeloyl-D-alanyl-D-alanine (R05630, EC 2.7.8.13). Catalysed by phospho-N-acetylmuramoyl-pentapeptide-transferase: mraY.
* Undecaprenyl-diphospho-N-acetylmuramoyl-L-alanyl-D-glutamyl-meso-2,6-diaminopimeloyl-D-alanyl-D-alanine => Undecaprenyl-diphospho-N-acetylmuramoyl-(N-acetylglucosamine)-L-alanyl-D-glutamyl-meso-2,6-diaminopimeloyl-D-alanyl-D-alanine. Undecaprenyl-diphospho-N-acetylmuramoyl-L-alanyl-D-glutamyl-meso-2,6-diaminopimeloyl-D-alanyl-D-alanine + UDP-N-acetyl-alpha-D-glucosamine <=> Undecaprenyl-diphospho-N-acetylmuramoyl-(N-acetylglucosamine)-L-alanyl-D-glutamyl-meso-2,6-diaminopimeloyl-D-alanyl-D-alanine + UDP (R05032, EC 2.4.1.227). Catalysed by UDP-N-acetylglucosamine--N-acetylmuramyl-(pentapeptide) pyrophosphoryl-undecaprenol N-acetylglucosamine transferase: murG.
* UDP-N-acetyl-3-(1-carboxyvinyl)-D-glucosamine => UDP-N-acetylmuramate. UDP-N-acetylmuramate + NADP+ <=> UDP-N-acetyl-3-(1-carboxyvinyl)-D-glucosamine + NADPH + H+ (R03192, EC 1.3.1.98). Catalysed by UDP-N-acetylmuramate dehydrogenase: murB.
* D-Alanine <=> D-Alanyl-D-alanine. ATP + 2 D-Alanine <=> ADP + Orthophosphate + D-Alanyl-D-alanine (R01150, EC 6.3.2.4). Catalysed by D-alanine-D-alanine ligase: FEE42_11745.
* trans,trans-Farnesyl diphosphate => di-trans,poly-cis-Undecaprenyl diphosphate. trans,trans-Farnesyl diphosphate + 8 Isopentenyl diphosphate <=> di-trans,poly-cis-Undecaprenyl diphosphate + 8 Diphosphate (R06447, EC 2.5.1.31). Catalysed by undecaprenyl diphosphate synthase: uppS (FEE42_06350).

## Other genes on the map
* dacB (FEE42_02350): serine-type D-Ala-D-Ala carboxypeptidase [K07259; EC 3.4.16.4, 3.4.21.-]
* mtgA (FEE42_04835): monofunctional biosynthetic peptidoglycan transglycosylase [K03814; EC 2.4.99.28]
* FEE42_07415: penicillin-binding protein 1A [K05366; EC 2.4.99.28, 3.4.16.4]
* mrdA (FEE42_10940): penicillin-binding protein 2 [K05515; EC 3.4.16.4]
* rodA (FEE42_10945): rod shape-determining protein RodA [K05837; EC 2.4.99.28]
* FEE42_10955: serine-type D-Ala-D-Ala carboxypeptidase [K07258; EC 3.4.16.4]
* ftsI (FEE42_11705): peptidoglycan glycosyltransferase FtsI [K03587; EC 3.4.16.4]
* ftsW (FEE42_11730): putative lipid II flippase FtsW [K03588; EC 2.4.99.28]
* mrcB (FEE42_12230): penicillin-binding protein 1B [K05365; EC 2.4.99.28, 3.4.16.4]

## Compounds on the reference map, across all species
UDP-N-acetyl-alpha-D-glucosamine; D-Alanine; trans,trans-Farnesyl diphosphate; UDP-N-acetylmuramoyl-L-alanyl-D-glutamate; D-Alanyl-D-alanine; UDP-N-acetylmuramate; UDP-N-acetylmuramoyl-L-alanine; di-trans,poly-cis-Undecaprenyl diphosphate; UDP-N-acetyl-3-(1-carboxyvinyl)-D-glucosamine; UDPMurNAc(oyl-L-Ala-D-gamma-Glu-L-Lys-D-Ala-D-Ala); MurAc(oyl-L-Ala-D-gamma-Glu-L-Lys-D-Ala-D-Ala)-diphospho-undecaprenol; UDP-N-acetylmuramoyl-L-alanyl-gamma-D-glutamyl-meso-2,6-diaminopimelate; UDP-N-acetylmuramoyl-L-alanyl-D-glutamyl-6-carboxy-L-lysyl-D-alanyl-D-alanine; UDP-N-acetylmuramoyl-L-alanyl-gamma-D-glutamyl-L-lysine; Undecaprenyl-diphospho-N-acetylmuramoyl-(N-acetylglucosamine)-L-alanyl-gamma-D-glutamyl-L-lysyl-D-alanyl-D-alanine; Undecaprenyl-diphospho-N-acetylmuramoyl-(N-acetylglucosamine)-L-alanyl-D-isoglutaminyl-L-lysyl-D-alanyl-D-alanine; Undecaprenyl-diphospho-N-acetylmuramoyl-(N-acetylglucosamine)-L-alanyl-D-isoglutaminyl-L-lysyl-(glycyl)5-D-alanyl-D-alanine; Crosslinked peptidoglycan; Undecaprenyl-diphospho-N-acetylmuramoyl-L-alanyl-D-glutamyl-meso-2,6-diaminopimeloyl-D-alanyl-D-alanine; Undecaprenyl-diphospho-N-acetylmuramoyl-(N-acetylglucosamine)-L-alanyl-D-glutamyl-meso-2,6-diaminopimeloyl-D-alanyl-D-alanine; Undecaprenyl-diphospho-N-acetylmuramoyl-(N-acetylglucosamine)-L-alanyl-D-isoglutaminyl-L-lysyl-(glycyl)-D-alanyl-D-alanine; Undecaprenyl-diphospho-N-acetylmuramoyl-(N-acetylglucosamine)-L-alanyl-D-isoglutaminyl-L-lysyl-(glycyl)3-D-alanyl-D-alanine; Undecaprenyl-diphospho-N-acetylmuramoyl-(N-acetylglucosamine)-L-alanyl-gamma-D-glutamyl-L-lysyl-(L-alanyl-L-alanyl)-D-alanyl-D-alanine; Undecaprenyl-diphospho-N-acetylmuramoyl-(N-acetylglucosamine)-L-alanyl-gamma-D-glutamyl-L-lysyl-(L-alanyl)-D-alanyl-D-alanine; di-trans,poly-cis-Undecaprenyl phosphate; di-trans,poly-cis-Undecaprenol; UDP-N-acetyl-alpha-D-muramoyl-L-alanyl-L-glutamate

## Related pathways
* D-Amino acid metabolism; Amino sugar and nucleotide sugar metabolism; Terpenoid backbone biosynthesis
